EMBL GEMs Pararhizobium polonicum F5 1: Glycolysis / Gluconeogenesis
Organism: Pararhizobium polonicum F5 1
22 reactions and 32 genes.
The model file names no subsystems; reactions are grouped by the subsystem or pathway that their identifiers have in BiGG, VMH, KEGG or MetaCyc, so a group may be only a fragment of its pathway.

1. Alcohol dehydrogenase (ethanol, NADP) (ALCD2y), EC 1.1.1.1, 1.1.1.184, 1.1.1.2
   Ethanol + Nicotinamide adenine dinucleotide phosphate <-> Acetaldehyde + H+ + Nicotinamide adenine dinucleotide phosphate - reduced  (cytosol)
   Genes: WP_068954482.1 or WP_068954991.1

2. Enolase (ENO), EC 4.2.1.11
   D-Glycerate 2-phosphate <-> H2O + Phosphoenolpyruvate  (cytosol)
   Genes: WP_068955448.1

3. Pyruvate kinase (PYK), EC 2.7.1.40
   ADP + H+ + Phosphoenolpyruvate -> ATP + Pyruvate  (cytosol)
   Genes: WP_068953146.1 or WP_068954391.1

4. Pyruvate-ferredoxin oxidoreductase (POR_syn), EC 1.2.7.1, 1.2.7.11
   Coenzyme A + Pyruvate + 2 Oxidized ferredoxin -> Acetyl-CoA + CO2 + H+ + 2 Reduced ferredoxin  (cytosol)

5. Glucose 6 phosphate isomerase (G6PI3), EC 5.3.1.9
   Beta D glucose 6 phosphate <-> D-Fructose 6-phosphate  (cytosol)
   Genes: WP_068951591.1

6. Phosphofructokinase (PFK), EC 2.7.1.11
   ATP + D-Fructose 6-phosphate -> ADP + D-Fructose 1,6-bisphosphate + H+  (cytosol)
   Genes: WP_068957071.1

7. Fructose-bisphosphate aldolase (FBA), EC 4.1.2.13
   D-Fructose 1,6-bisphosphate <-> Dihydroxyacetone phosphate + Glyceraldehyde 3-phosphate  (cytosol)
   Genes: WP_068953839.1 or WP_068956116.1

8. Triose-phosphate isomerase (TPI), EC 5.3.1.1
   Dihydroxyacetone phosphate <-> Glyceraldehyde 3-phosphate  (cytosol)
   Genes: WP_068953691.1 or WP_068954411.1 or WP_068955144.1

9. Glyceraldehyde-3-phosphate dehydrogenase (GAPD), EC 1.2.1.59
   Glyceraldehyde 3-phosphate + Nicotinamide adenine dinucleotide + Phosphate <-> 3-Phospho-D-glyceroyl phosphate + H+ + Nicotinamide adenine dinucleotide - reduced  (cytosol)
   Genes: WP_068954413.1

10. Phosphoglycerate kinase (PGK), EC 2.7.2.3
   3-Phospho-D-glycerate + ATP <-> 3-Phospho-D-glyceroyl phosphate + ADP  (cytosol)
   Genes: WP_068954411.1

11. Fructose-bisphosphatase (FBP), EC 3.1.3.11
   D-Fructose 1,6-bisphosphate + H2O -> D-Fructose 6-phosphate + Phosphate  (cytosol)
   Genes: WP_068954892.1

12. Glucose-6-phosphate isomerase (PGI), EC 5.3.1.9
   D-Glucose 6-phosphate <-> D-Fructose 6-phosphate  (cytosol)
   Genes: WP_068951591.1

13. Glycine-cleavage complex (GCCc), EC 1.8.1.4
   Nicotinamide adenine dinucleotide + Dihydrolipolprotein -> H+ + Nicotinamide adenine dinucleotide - reduced + Lipoylprotein  (cytosol)
   Genes: WP_099050752.1

14. Hexokinase (D-glucose:ATP) (HEX1), EC 2.7.1.2
   ATP + D-Glucose -> ADP + D-Glucose 6-phosphate + H+  (cytosol)
   Genes: WP_068952295.1 or WP_068953972.1 or WP_068954574.1 or WP_068958740.1 or WP_083198293.1 or WP_099050728.1

15. PEPCK re (PEPCK_re), EC 4.1.1.32
   GTP + Oxaloacetate -> CO2 + GDP + Phosphoenolpyruvate  (cytosol)
   Genes: WP_068955951.1

16. Phosphoglycerate mutase (PGM), EC 5.4.2.12
   D-Glycerate 2-phosphate <-> 3-Phospho-D-glycerate  (cytosol)
   Genes: WP_068950909.1 or WP_068952299.1 or WP_068954996.1 or WP_068957517.1

17. 1,4-alpha-glucan branching enzyme (glycogen -> bglycogen) (GLBRAN2), EC 2.4.1.18
   Glycogen -> Branching glycogen  (cytosol)
   Genes: WP_068954342.1

18. Glycogen phosphorylase (GLCP2), EC 2.4.1.1
   Branching glycogen + Phosphate -> D-Glucose 1-phosphate  (cytosol)
   Genes: WP_099050806.1

19. Glucose-1-phosphate adenylyltransferase (GLGC), EC 2.7.7.27
   ATP + D-Glucose 1-phosphate + H+ -> ADPglucose + Diphosphate  (cytosol)
   Genes: WP_068954341.1 or WP_068954372.1

20. Glycogen synthase (ADPGlc) (GLCS1), EC 2.4.1.21
   ADPglucose -> ADP + Glycogen + H+  (cytosol)
   Genes: WP_068954340.1

21. Glycogen phosphorylase (GLCP)
   Glycogen + Phosphate -> D-Glucose 1-phosphate  (cytosol)
   Genes: WP_099050806.1

22. Glycogen debranching enzyme (bglycogen -> glycogen) (GLDBRAN2), EC 2.4.1.18
   Branching glycogen -> Glycogen  (cytosol)
   Genes: WP_068954335.1

Genes: WP_068954482.1, WP_068954991.1, WP_068955448.1, WP_068953839.1, WP_068956116.1, WP_068954892.1, WP_068951591.1, WP_068954413.1, WP_099050752.1, WP_068954342.1, WP_099050806.1, WP_068954340.1, WP_068954335.1, WP_068954341.1, WP_068954372.1, WP_068952295.1, WP_068953972.1, WP_068954574.1, WP_068958740.1, WP_083198293.1, WP_099050728.1, WP_068955951.1, WP_068957071.1, WP_068954411.1, WP_068950909.1, WP_068952299.1, WP_068954996.1, WP_068957517.1, WP_068953146.1, WP_068954391.1, WP_068953691.1, WP_068955144.1